A KEGG organism pathway
Organism: Chitinibacter fontanus (Prokaryotes > Bacteria > Betaproteobacteria > Chitinibacter)
The steps and any description are KEGG's general ones. This genome's genes are matched to them by orthology.
Only part of this genome's gene assignments is listed here.

Genes:
  HZU75_00495: dihydrofolate reductase [K00287; EC 1.5.1.3]
  metH (HZU75_08365): methionine synthase [K00548; EC 2.1.1.13]
  HZU75_02085: thymidylate synthase [K00560; EC 2.1.1.45]
  HZU75_16735: glycine hydroxymethyltransferase [K00600; EC 2.1.2.1]

Name of this pathway: Folate transport and metabolism - Chitinibacter fontanus
KEGG pathway cfon04981
Class: Organismal Systems > Digestive system
